Vesicle trafficking > Golgi-ER retrograde trafficking > vesicle tethering
Anthoceros agrestis, MapMan bin assignment (PLAZA 5.0)

Identifier: 22.2.3
Parent bin: Vesicle trafficking > Golgi-ER retrograde trafficking
Child terms with annotated genes: Vesicle trafficking > Golgi-ER retrograde trafficking > vesicle tethering > COG tethering complex (6); Vesicle trafficking > Golgi-ER retrograde trafficking > vesicle tethering > DSL1 tethering complex (2)

Vesicle trafficking > Golgi-ER retrograde trafficking > vesicle tethering > COG tethering complex (6):
AagrBONN_evm.TU.Sc2ySwM_117.1032, AagrBONN_evm.TU.Sc2ySwM_228.4615, AagrBONN_evm.TU.Sc2ySwM_228.612, AagrBONN_evm.TU.Sc2ySwM_344.2190, AagrBONN_evm.TU.Sc2ySwM_344.5215, AagrBONN_evm.TU.Sc2ySwM_362.2951

Vesicle trafficking > Golgi-ER retrograde trafficking > vesicle tethering > DSL1 tethering complex (2):
- AagrBONN_evm.TU.Sc2ySwM_117.2851
- AagrBONN_evm.TU.Sc2ySwM_362.1567
